Organism: Humitalea rosea. Proteins placed by automatic annotation (unreviewed entries).

Sub-pathway: chorismate from D-erythrose 4-phosphate and phosphoenolpyruvate
Step 2 of 7: 3-dehydroquinate synthase (EC 4.2.3.4); shikimate kinase (EC 2.7.1.71). Genes: aroK (C8P66_112101, A0A2W7KBT1)
  7-phospho-2-dehydro-3-deoxy-D-arabino-heptonate = 3-dehydroquinate + phosphate [RHEA:21968]
  shikimate + ATP = 3-phosphoshikimate + ADP + H(+) [RHEA:13121]
Step 3 of 7: 3-dehydroquinate dehydratase (EC 4.2.1.10). Genes: aroQ (C8P66_13622, A0A2W7HX69)
  3-dehydroquinate = 3-dehydroshikimate + H2O [RHEA:21096]
Step 4 of 7: shikimate dehydrogenase (NADP(+)) (EC 1.1.1.25). Genes: aroE (C8P66_11360, A0A2W7J1P7)
  shikimate + NADP(+) = 3-dehydroshikimate + NADPH + H(+) [RHEA:17737]
Step 6 of 7: 3-phosphoshikimate 1-carboxyvinyltransferase (EC 2.5.1.19). Genes: aroA (C8P66_107100, A0A2W7IK33)
  3-phosphoshikimate + phosphoenolpyruvate = 5-O-(1-carboxyvinyl)-3-phosphoshikimate + phosphate [RHEA:21256]
Step 7 of 7: chorismate synthase (EC 4.2.3.5). Genes: aroC (C8P66_11823, A0A2W7IS20)
  5-O-(1-carboxyvinyl)-3-phosphoshikimate = chorismate + phosphate [RHEA:21020]

Pathway: chorismate biosynthesis (metabolic intermediate biosynthesis) in Humitalea rosea.
